UDP-N-acetyl-alpha-D-glucosamine biosynthesis in Aliigemmobacter aestuarii

Class: Nucleotide-sugar biosynthesis. Proteins placed by automatic annotation (unreviewed entries).

Sub-pathway: UDP-N-acetyl-alpha-D-glucosamine from N-acetyl-alpha-D-glucosamine 1-phosphate
Step 1 of 1: UDP-N-acetylglucosamine diphosphorylase (EC 2.7.7.23); glucosamine-1-phosphate N-acetyltransferase (EC 2.3.1.157). Genes: glmU (E7811_11665, A0A4S3MMA7)
  N-acetyl-alpha-D-glucosamine 1-phosphate + UTP + H(+) = UDP-N-acetyl-alpha-D-glucosamine + diphosphate [RHEA:13509]
  alpha-D-glucosamine 1-phosphate + acetyl-CoA = N-acetyl-alpha-D-glucosamine 1-phosphate + CoA + H(+) [RHEA:13725]
